Pentose phosphate pathway in Pelodictyon phaeoclathratiforme BU 1
Subsystem of EMBL GEMs Pelodictyon phaeoclathratiforme BU 1, a genome-scale metabolic model of Pelodictyon phaeoclathratiforme BU 1. It holds 11 reactions and 10 genes.
The model file names no subsystems; reactions are grouped by the subsystem or pathway that their identifiers have in BiGG, VMH, KEGG or MetaCyc, so a group may be only a fragment of its pathway.

1. Beta-D-Glucose-6-phosphate NADP+ 1-oxoreductase, EC 1.1.1.49
   NADP+ + Beta D glucose 6 phosphate => 6-phospho-D-glucono-1,5-lactone + H+ + NADPH  (cytosol)
   Genes: WP_012509140.1

2. Glucose 6-phosphate dehydrogenase, EC 1.1.1.49
   D-Glucose 6-phosphate + NADP+ <=> 6-phospho-D-glucono-1,5-lactone + H+ + NADPH  (cytosol)
   Genes: WP_012509140.1

3. 6-phosphogluconolactonase, EC 3.1.1.31
   6-phospho-D-glucono-1,5-lactone + H2O => 6-Phospho-D-gluconate + H+  (cytosol)
   Genes: WP_012509139.1

4. Phosphogluconate dehydrogenase, EC 1.1.1.44
   6-Phospho-D-gluconate + NADP+ => CO2 + NADPH + D-Ribulose 5-phosphate  (cytosol)
   Genes: WP_012509141.1

5. Ribulose 5-phosphate 3-epimerase, EC 5.1.3.1
   D-Ribulose 5-phosphate <=> D-Xylulose 5-phosphate  (cytosol)
   Genes: WP_012507445.1

6. Transketolase, EC 2.2.1.1
   Alpha-D-Ribose 5-phosphate + D-Xylulose 5-phosphate <=> Glyceraldehyde 3-phosphate + Sedoheptulose 7-phosphate  (cytosol)
   Genes: WP_012507940.1 and WP_012507955.1

7. Transaldolase, EC 2.2.1.2
   Glyceraldehyde 3-phosphate + Sedoheptulose 7-phosphate <=> D-Erythrose 4-phosphate + D-Fructose 6-phosphate  (cytosol)
   Genes: WP_012509486.1

8. Sedoheptulose 1,7-bisphosphate D-glyceraldehyde-3-phosphate-lyase, EC 4.1.2.13
   Sedoheptulose 1,7-bisphosphate <=> Dihydroxyacetone phosphate + D-Erythrose 4-phosphate  (cytosol)

9. Transketolase, EC 2.2.1.1
   D-Erythrose 4-phosphate + D-Xylulose 5-phosphate <=> D-Fructose 6-phosphate + Glyceraldehyde 3-phosphate  (cytosol)
   Genes: WP_012507940.1 and WP_012507955.1

10. Phosphofructokinase (s7p), EC 2.7.1.11
   ATP + Sedoheptulose 7-phosphate => ADP + H+ + Sedoheptulose 1,7-bisphosphate  (cytosol)
   Genes: WP_012507507.1 or WP_012508202.1

11. Ribose-5-phosphate isomerase, EC 5.3.1.6
   Alpha-D-Ribose 5-phosphate <=> D-Ribulose 5-phosphate  (cytosol)
   Genes: WP_012508114.1

Genes: WP_012509140.1, WP_012509141.1, WP_012507507.1, WP_012508202.1, WP_012509139.1, WP_012507445.1, WP_012508114.1, WP_012509486.1, WP_012507940.1, WP_012507955.1